Pathway: Biosynthesis of type II polyketide backbone - Streptomyces cyaneochromogenes
KEGG pathway scya01056
Organism: Streptomyces cyaneochromogenes (Prokaryotes > Bacteria > Actinomycetota > Streptomyces)
Projected from a reference pathway through KEGG orthologs, so not all of it need apply to this organism.
Class: Metabolism > Metabolism of terpenoids and polyketides

## Reactions
Malonyl-CoA => 3,5,7,9,11,13,15-Heptaoxo-hexadecanoyl-[acp]. 8 Malonyl-CoA + Acyl-carrier protein <=> 3,5,7,9,11,13,15-Heptaoxo-hexadecanoyl-[acp] + 8 CO2 + 8 CoA (R09258, EC 2.3.1.-). Catalysed by minimal PKS ketosynthase (KS/KS alpha): EJ357_29965, EJ357_34780; minimal PKS chain-length factor (CLF/KS beta): EJ357_29970, EJ357_34775; minimal PKS acyl carrier protein: EJ357_29975, EJ357_34770.
3,5,7,9,11,13,15-Heptaoxo-hexadecanoyl-[acp] <=> 7,9,12-Octaketide intermediate 1 (R09259). Catalysed by minimal PKS ketosynthase (KS/KS alpha): EJ357_29965, EJ357_34780; minimal PKS chain-length factor (CLF/KS beta): EJ357_29970, EJ357_34775; minimal PKS acyl carrier protein: EJ357_29975, EJ357_34770.
7,9,12-Octaketide intermediate 1 => 7,9,12-Octaketide intermediate 2. 7,9,12-Octaketide intermediate 1 + NADPH + H+ <=> 7,9,12-Octaketide intermediate 2 + NADP+ (R09262, EC 1.1.1.-). Catalysed by ketoreductase: EJ357_29960, EJ357_34765.
7,9,12-Octaketide intermediate 2 => 7,9,12-Octaketide intermediate 3. 7,9,12-Octaketide intermediate 2 <=> 7,9,12-Octaketide intermediate 3 + 2 H2O (R09265, EC 4.2.1.-). Catalysed by aromatase: EJ357_29980, EJ357_34760.
Malonamoyl-[acyl-carrier protein] + Malonyl-CoA => 18-Carbamoyl-3,5,7,9,11,13,15,17-octaoxooctadecanoyl-[acp]. Malonamoyl-[acyl-carrier protein] + 8 Malonyl-CoA <=> 18-Carbamoyl-3,5,7,9,11,13,15,17-octaoxooctadecanoyl-[acp] + 8 CO2 + 8 CoA (R11516, EC 2.3.1.260). Catalysed by minimal PKS ketosynthase (KS/KS alpha): EJ357_29965, EJ357_34780; minimal PKS chain-length factor (CLF/KS beta): EJ357_29970, EJ357_34775; minimal PKS acyl carrier protein: EJ357_29975, EJ357_34770.
18-Carbamoyl-3,5,7,9,11,13,15,17-octaoxooctadecanoyl-[acp] => C-9 Reduced nonaketamide. 18-Carbamoyl-3,5,7,9,11,13,15,17-octaoxooctadecanoyl-[acp] + NADPH + H+ <=> C-9 Reduced nonaketamide + NADP+ (R06642, EC 1.1.1.-). Catalysed by ketoreductase: EJ357_29960, EJ357_34765.
Malonyl-CoA => 3,5,7,9,11,13,15,17,19-Nonaoxo-eicosanoyl-[acp]. 10 Malonyl-CoA + Acyl-carrier protein <=> 3,5,7,9,11,13,15,17,19-Nonaoxo-eicosanoyl-[acp] + 10 CO2 + 10 CoA (R06643, EC 2.3.1.235, 2.3.1.-). Catalysed by minimal PKS ketosynthase (KS/KS alpha): EJ357_29965, EJ357_34780; minimal PKS chain-length factor (CLF/KS beta): EJ357_29970, EJ357_34775; minimal PKS acyl carrier protein: EJ357_29975, EJ357_34770.
7,9,12-Decaketide intermediate 1 => 7,9,12-Decaketide intermediate 2. 7,9,12-Decaketide intermediate 1 + NADPH + H+ <=> 7,9,12-Decaketide intermediate 2 + NADP+ (R09263, EC 1.1.1.-). Catalysed by ketoreductase: EJ357_29960, EJ357_34765.
Acetyl-CoA + Malonyl-CoA => 3,5,7,9,11,13,15-Heptaoxo-hexadecanoyl-[acp]. Acetyl-CoA + 7 Malonyl-CoA + Acyl-carrier protein <=> 3,5,7,9,11,13,15-Heptaoxo-hexadecanoyl-[acp] + 7 CO2 + 7 CoA (R06635, EC 2.3.1.-). Catalysed by minimal PKS ketosynthase (KS/KS alpha): EJ357_29965, EJ357_34780; minimal PKS chain-length factor (CLF/KS beta): EJ357_29970, EJ357_34775; minimal PKS acyl carrier protein: EJ357_29975, EJ357_34770.
Butanoyl-CoA + Malonyl-CoA => 3,5,7,9,11,13,15-Heptaoxo-octadecanoyl-[acp]. Butanoyl-CoA + 7 Malonyl-CoA + Acyl-carrier protein <=> 3,5,7,9,11,13,15-Heptaoxo-octadecanoyl-[acp] + 7 CO2 + 7 CoA (R06637, EC 2.3.1.-). Catalysed by minimal PKS ketosynthase (KS/KS alpha): EJ357_29965, EJ357_34780; minimal PKS chain-length factor (CLF/KS beta): EJ357_29970, EJ357_34775; minimal PKS acyl carrier protein: EJ357_29975, EJ357_34770.
Malonyl-CoA + Propanoyl-CoA => 3,5,7,9,11,13,15,17,19-Nonaoxo-henicosanoyl-[acp]. Propanoyl-CoA + 9 Malonyl-CoA + Acyl-carrier protein <=> 3,5,7,9,11,13,15,17,19-Nonaoxo-henicosanoyl-[acp] + 9 CO2 + 9 CoA (R06644, EC 2.3.1.-). Catalysed by minimal PKS ketosynthase (KS/KS alpha): EJ357_29965, EJ357_34780; minimal PKS chain-length factor (CLF/KS beta): EJ357_29970, EJ357_34775; minimal PKS acyl carrier protein: EJ357_29975, EJ357_34770.
Links 7,9,12-Decaketide intermediate 4 and 7,9,12-Decaketide intermediate 5. 7,9,12-Decaketide intermediate 4 + NADPH + H+ <=> 7,9,12-Decaketide intermediate 5 + NADP+ (R09264, EC 1.1.1.-). Catalysed by ketoreductase: EJ357_29960, EJ357_34765.
Butanoyl-CoA + Malonyl-CoA => 3,5,7,9,11,13,15,17,19-Nonaoxo-docosanoyl-[acp]. Butanoyl-CoA + 9 Malonyl-CoA + Acyl-carrier protein <=> 3,5,7,9,11,13,15,17,19-Nonaoxo-docosanoyl-[acp] + 9 CO2 + 9 CoA (R06645, EC 2.3.1.-). Catalysed by minimal PKS ketosynthase (KS/KS alpha): EJ357_29965, EJ357_34780; minimal PKS chain-length factor (CLF/KS beta): EJ357_29970, EJ357_34775; minimal PKS acyl carrier protein: EJ357_29975, EJ357_34770.

## Modules complete in this genome
Type II polyketide backbone biosynthesis, acyl-CoA + malonyl-CoA => polyketide (M00778)
